Prephenate biosynthesis in Acinetobacter bereziniae LMG 1003 = CIP 70.12

Class: Metabolic intermediate biosynthesis. Proteins placed by automatic annotation (unreviewed entries).

Sub-pathway: prephenate from chorismate
Step 1 of 1: chorismate mutase (EC 5.4.99.5); prephenate dehydratase (EC 4.2.1.51). Genes: F938_02585 (N9ES40)
  chorismate = prephenate [RHEA:13897]
  prephenate + H(+) = 3-phenylpyruvate + CO2 + H2O [RHEA:21648]
